# Nutrient uptake > nitrogen assimilation > nitrate uptake system > nitrate transceptor (NRT1.1)

Organism: Saccharum spontaneum
Source: MapMan bin assignment (PLAZA 5.0)

Genes assigned to this bin (8):
- Sspon.01G0000230-1P
- Sspon.01G0000230-1A
- Sspon.01G0000230-2P
- Sspon.06G0011150-1A
- Sspon.01G0000230-2B
- Sspon.06G0011150-2B
- Sspon.01G0000230-4D
- Sspon.01G0000230-3C

Identifier: 25.1.2.1
Parent bin: Nutrient uptake > nitrogen assimilation > nitrate uptake system
